Upstream protein: YAP1
Organism: Homo sapiens
Modification: phosphorylation
Evidence: text mining, prediction, high-throughput screens or automatic expansion of pathway diagrams; not curated as such by hand; the effect may be indirect
Protein name: Transcriptional coactivator YAP1

Proteins and sites reported downstream:
1. ANXA2: Tyr24 [REACH; PMID 33941853]
2. STAT3: Tyr705 [REACH; PMID 34463254]
3. YAP1: Thr83 [Sparser; PMID 32271880]; Ser127 [REACH, Sparser; PMID 25601544, 30618636, 31717606, 33568044, 34058200]; Ser381 [Sparser; PMID 29415512]; Ser397 [REACH; PMID 33568044]; Tyr407 [REACH; PMID 35015027]